KBase model GCF_000026065.1: Pentose and glucuronate interconversions
Organism: Latilactobacillus sakei subsp. sakei 23K
9 reactions and 7 genes.
The model file names no subsystems; reactions are grouped by the subsystem or pathway that their identifiers have in BiGG, VMH, KEGG or MetaCyc, so a group may be only a fragment of its pathway.

1. ATP:D-ribulose 5-phosphotransferase, EC 2.7.1.16, 2.7.1.47
   ATP + D-Ribulose ⇌ ADP + H+ + D-Ribulose5-phosphate  (cytosol)
   Genes: LCA_RS09300

2. UTP:alpha-D-glucose-1-phosphate uridylyltransferase, EC 2.7.7.9
   UTP + Glucose-1-phosphate ⇌ PPi + UDP-glucose  (cytosol)
   Genes: LCA_RS07455

3. D-Galacturonate aldose-ketose-isomerase, EC 5.3.1.12
   D-Galacturonate ⇌ D-Tagaturonate  (cytosol)
   Genes: LCA_RS00600

4. L-Arabitol:NADP+ 1-oxidoreductase, EC 1.1.1.21
   NADP + L-Lyxitol ⇌ NADPH + H+ + L-Arabinose  (cytosol)
   Genes: LCA_RS00150 and LCA_RS01110

5. L-Arabinose aldose-ketose-isomerase, EC 5.3.1.4
   L-Arabinose ⇌ L-Ribulose  (cytosol)
   Genes: LCA_RS09290

6. ATP:L-ribulose 5-phosphotransferase, EC 2.7.1.16
   ATP + L-Ribulose ⇌ ADP + H+ + L-ribulose-5-phosphate  (cytosol)
   Genes: LCA_RS09300

7. L-ribulose-5-phosphate 4-epimerase, EC 5.1.3.4
   L-ribulose-5-phosphate ⇌ D-Xylulose5-phosphate  (cytosol)
   Genes: LCA_RS09295

8. D-glucuronate aldose-ketose-isomerase, EC 5.3.1.12
   Glucuronate ⇌ D-Fructuronate  (cytosol)
   Genes: LCA_RS00600

9. 2,5-dioxopentanoate:NADP+ 5-oxidoreductase, EC 1.2.1.26, 1.2.1.3
   H2O + NADP + 2,5-Dioxopentanoate → NADPH + 2-Oxoglutarate + 2 H+  (cytosol)

Genes: LCA_RS09295, LCA_RS09300, LCA_RS09290, LCA_RS07455, LCA_RS00600, LCA_RS00150, LCA_RS01110